L-arginine biosynthesis in Lachancea mirantina

Class: Amino-acid biosynthesis. Proteins placed by automatic annotation (unreviewed entries).

Sub-pathway: L-arginine from L-ornithine and carbamoyl phosphate
Step 3 of 3: argininosuccinate lyase (EC 4.3.2.1). Genes: LAMI_0A06370G (A0A1G4IQB0)
  2-(N(omega)-L-arginino)succinate = fumarate + L-arginine [RHEA:24020]

Sub-pathway: N(2)-acetyl-L-ornithine from L-glutamate
Step 1 of 4: amino-acid N-acetyltransferase (EC 2.3.1.1). Genes: LAMI_0H11650G (A0A1G4KHA3)
  L-glutamate + acetyl-CoA = N-acetyl-L-glutamate + CoA + H(+) [RHEA:24292]
Step 1 of 4: amino-acid N-acetyltransferase (EC 2.3.1.1); glutamate N-acetyltransferase (EC 2.3.1.35). Genes: LAMI_0E01024G (A0A1G4JJ65)
  L-glutamate + acetyl-CoA = N-acetyl-L-glutamate + CoA + H(+) [RHEA:24292]
  N(2)-acetyl-L-ornithine + L-glutamate = N-acetyl-L-glutamate + L-ornithine [RHEA:15349]

Not placed at a step:
Other members. Genes: LAMI_0E10242G (A0A1G4JP41), LAMI_0G06612G (A0A1G4K9F9), LAMI_0G14994G (A0A1G4KCK4)
